Organism: Eragrostis curvula
Source: MapMan bin assignment (PLAZA 5.0)

Genes assigned to this bin (4):
EJB05_07381, EJB05_01282, EJB05_48774, EJB05_17016

MapMan bin: Protein biosynthesis > aminoacyl-tRNA synthetase activities > tryptophan-tRNA ligase
Identifier: 17.2.20
Parent bin: Protein biosynthesis > aminoacyl-tRNA synthetase activities
